One subsystem of EMBL GEMs Pseudohongiella acticola KCTC 42131, a genome-scale metabolic model of Pseudohongiella acticola KCTC 42131: 5 reactions and 1 gene.
The model file names no subsystems; reactions are grouped by the subsystem or pathway that their identifiers have in BiGG, VMH, KEGG or MetaCyc, so a group may be only a fragment of its pathway.

1. Dehydroshikimate dehydratase, EC 4.2.1.118
   3-Dehydroshikimate -> H2O + 3,4-Dihydroxybenzoate  (cytosol)

2. Protocatechuate 3 4 dioxygenase, EC 1.13.11.3
   O2 + 3,4-Dihydroxybenzoate -> 2 H+ + Cis,cis-Butadiene-1,2,4-tricarboxylate  (cytosol)

3. MUCCY kt, EC 5.5.1.2
   H+ + Cis,cis-Butadiene-1,2,4-tricarboxylate -> 4-Carboxymuconolactone  (cytosol)

4. 3-oxoadipate enol-lactone hydrolase, EC 3.1.1.24
   H2O + 5-Oxo-4,5-dihydrofuran-2-acetate -> H+ + 3-Oxoadipate  (cytosol)
   Genes: WP_070115761.1

5. 3-oxoadipate CoA-transferase, EC 2.8.3.6
   Succinyl-CoA + 3-Oxoadipate -> 3-Oxoadipyl-CoA + Succinate  (cytosol)

Subsystem: Aromatic Compounds Degradation, B Ketoadipate pathway